# B cell receptor signaling pathway - Oryx dammah (scimitar-horned oryx)
KEGG pathway oda04662
Organism: Oryx dammah (scimitar-horned oryx) (Eukaryotes > Animals > Mammals > Artiodactyla)
The steps and any description are KEGG's general ones. This genome's genes are matched to them by orthology.
Class: Organismal Systems > Immune system

Interactions and regulation (reference wiring, genes placed by orthology)
- Key: -> activation, -| inhibition, => induced expression, =| repressed expression, --- binding, -+- dissociation, ..> indirect effect, -/- lost interaction, ... state change.
- LYN phosphorylates CD79A, CD79B, BTK, SYK and CD19
- LYN -> DAPP1 (phosphorylation)
- LYN -> 120862282 [BANK1]
- SYK phosphorylates BLNK and PLCG2
- SYK -> PIK3AP1 (phosphorylation)
- BLNK --- BTK; GRB2
- BTK phosphorylates PLCG2
- PLCG2 --- BLNK
- PLCG2 is linked to RASGRP3 and PRKCB via Diacylglycerol
- PLCG2 -> D-myo-Inositol 1,4,5-trisphosphate
- PRKCB -> CARD11 (phosphorylation)
- RASGRP3 -> HRAS/KRAS/NRAS
- HRAS/KRAS/NRAS ..> FOS/JUN
- HRAS/KRAS/NRAS -> RAF1
- RAF1 -> MAP2K1/MAP2K2/120860906 [MAP2K1] (phosphorylation)
- MAP2K1/MAP2K2/120860906 [MAP2K1] -> MAPK1/MAPK3/120882996 [ERK] (phosphorylation)
- MAPK1/MAPK3/120882996 [ERK] -> FOS/JUN (phosphorylation)
- GRB2 --- SOS1/SOS2
- SOS1/SOS2 -> RASGRP3
- PIK3AP1 --- PIK3CB group (PIK3CB, PIK3CA, PIK3CD, PIK3R2, PIK3R1, 120856226 [PIK3R1_2_3])
- PIK3CB group is linked to AKT2/AKT1/AKT3 via Phosphatidylinositol-3,4,5-trisphosphate
- AKT2/AKT1/AKT3 -| GSK3B (phosphorylation)
- AKT2/AKT1/AKT3 phosphorylates the complex of IKBKB + IKBKG + CHUK
- DAPP1 -> RAC1 group (RAC1, RAC3, 120858556 [RAC2], 120861180 [RAC2])
- 120862282 [BANK1] --- PLCG2
- CD19 -> PIK3CB group; VAV2/VAV3/VAV1
- PTPN6 --- 120871897 [LILR]; CD22; CD72
- PTPN6 -| BTK; SYK (dephosphorylation)
- BLK --- 120862282 [BANK1]
- BLK -> PLCG2 (phosphorylation)
- VAV2/VAV3/VAV1 --- BLNK
- VAV2/VAV3/VAV1 -> RAC1 group
- Calcium cation -> PPP3CA group (PPP3CA, PPP3CB, PPP3CC, PPP3R1, PPP3R2)
- PPP3CA group dephosphorylates NFATC2/NFATC1/NFATC3
- INPP5D/INPPL1 --- 120855416 [FCGR2B]
- INPP5D/INPPL1 -| Phosphatidylinositol-3,4,5-trisphosphate (dephosphorylation)
- the complex of MALT1 + BCL10 + CARD11 -> IKBKG (ubiquitination)
- IKBKB phosphorylates NFKBIB/NFKBIA/NFKBIE
- NFKBIB/NFKBIA/NFKBIE -+- NFKB1/RELA

Genes
- PIK3CB (120857849): phosphatidylinositol 4,5-bisphosphate 3-kinase catalytic subunit beta isoform [K00922; EC 2.7.1.153]
- PIK3CA (120871400): phosphatidylinositol 4,5-bisphosphate 3-kinase catalytic subunit alpha isoform [K00922; EC 2.7.1.153]
- PIK3CD (120880186): phosphatidylinositol 4,5-bisphosphate 3-kinase catalytic subunit delta isoform isoform X1 [K00922; EC 2.7.1.153]
- NFKB1 (120861869): nuclear factor NF-kappa-B p105 subunit isoform X1 [K02580]
- NFKBIB (120872421): NF-kappa-B inhibitor beta [K02581]
- 120856226: phosphatidylinositol 3-kinase regulatory subunit gamma [K02649]
- PIK3R2 (120864210): phosphatidylinositol 3-kinase regulatory subunit beta isoform X1 [K02649]
- PIK3R1 (120879604): phosphatidylinositol 3-kinase regulatory subunit alpha isoform X1 [K02649]
- HRAS (120874214): GTPase HRas isoform X1 [K02833]
- GSK3B (120871233): glycogen synthase kinase-3 beta isoform X1 [K03083; EC 2.7.11.26]
- INPP5D (120856464): phosphatidylinositol 3,4,5-trisphosphate 5-phosphatase 1 [K03084; EC 3.1.3.86]
- SOS1 (120851694): son of sevenless homolog 1 isoform X1 [K03099]
- SOS2 (120853124): son of sevenless homolog 2 [K03099]
- CR2 (120879923): complement receptor type 2 [K04012]
- PPP3CA (120861873): serine/threonine-protein phosphatase 2B catalytic subunit alpha isoform isoform X1 [K04348; EC 3.1.3.16]
- PPP3CB (120865288): serine/threonine-protein phosphatase 2B catalytic subunit beta isoform isoform X1 [K04348; EC 3.1.3.16]
- PPP3CC (120865483): serine/threonine-protein phosphatase 2B catalytic subunit gamma isoform isoform X1 [K04348; EC 3.1.3.16]
- GRB2 (120866765): growth factor receptor-bound protein 2 [K04364]
- RAF1 (120868108): RAF proto-oncogene serine/threonine-protein kinase isoform X1 [K04366; EC 2.7.11.1]
- MAP2K1 (120852527): dual specificity mitogen-activated protein kinase kinase 1 isoform X1 [K04368; EC 2.7.12.2]
- 120860906: dual specificity mitogen-activated protein kinase kinase 1 isoform X1 [K04368; EC 2.7.12.2]
- MAP2K2 (120864821): dual specificity mitogen-activated protein kinase kinase 2 isoform X1 [K04369; EC 2.7.12.2]
- MAPK1 (120871418): mitogen-activated protein kinase 1 [K04371; EC 2.7.11.24]
- MAPK3 (120876943): mitogen-activated protein kinase 3 [K04371; EC 2.7.11.24]
- 120882996: mitogen-activated protein kinase 1-like [K04371; EC 2.7.11.24]
- FOS (120852702): proto-oncogene c-Fos [K04379]
- RAC1 (120856144): ras-related C3 botulinum toxin substrate 1 [K04392]
- NFATC1 (120880955): nuclear factor of activated T-cells, cytoplasmic 1 isoform X1 [K04446]
- JUN (120857086): transcription factor AP-1 [K04448]
- AKT2 (120872394): RAC-beta serine/threonine-protein kinase isoform X1 [K04456; EC 2.7.11.1]
- AKT1 (120875130): RAC-alpha serine/threonine-protein kinase [K04456; EC 2.7.11.1]
- AKT3 (120880303): RAC-gamma serine/threonine-protein kinase isoform X1 [K04456; EC 2.7.11.1]
- CHUK (120873530): inhibitor of nuclear factor kappa-B kinase subunit alpha isoform X1 [K04467; EC 2.7.11.10]
- NFKBIA (120875083): NF-kappa-B inhibitor alpha [K04734]
- RELA (120874649): transcription factor p65 [K04735]
- PTPN6 (120858748): tyrosine-protein phosphatase non-receptor type 6 isoform X1 [K05697; EC 3.1.3.48]
- VAV2 (120852164): guanine nucleotide exchange factor VAV [K05730]
- VAV3 (120856763): guanine nucleotide exchange factor VAV [K05730]
- VAV1 (120864898): guanine nucleotide exchange factor VAV [K05730]
- LYN (120878587): tyrosine-protein kinase Lyn isoform X1 [K05854; EC 2.7.10.2]
- SYK (120867678): tyrosine-protein kinase SYK isoform X1 [K05855; EC 2.7.10.2]
- PLCG2 (120873247): 1-phosphatidylinositol 4,5-bisphosphate phosphodiesterase gamma-2 [K05859; EC 3.1.4.11]
- NFKBIE (120870082): NF-kappa-B inhibitor epsilon [K05872]
- PPP3R1 (120851376): calcineurin subunit B type 1 [K06268]
- PPP3R2 (120864045): calcineurin subunit B type 2 [K06268]
- CD19 (120876838): B-lymphocyte antigen CD19 [K06465]
- CD22 (120872499): CD22 antigen [K06467]
- CD72 (120879159): CD72 antigen [K06504]
- CD79A (120872447): CD79A antigen [K06506]
- CD79B (120866937): CD79B antigen [K06507]
- CD81 (120874166): CD81 antigen [K06508]
- 120871897: leukocyte immunoglobulin-like receptor subfamily A member 5 isoform X1 [K06512]
- IKBKB (120865846): inhibitor of nuclear factor kappa-B kinase subunit beta isoform X1 [K07209; EC 2.7.11.10]
- IKBKG (120881825): NF-kappa-B essential modulator isoform X1 [K07210]
- CARD11 (120883188): caspase recruitment domain-containing protein 11 [K07367]
- BCL10 (120856928): B-cell CLL/lymphoma 10 [K07368]
- MALT1 (120880890): mucosa-associated lymphoid tissue lymphoma translocation protein 1 [K07369; EC 3.4.22.-]
- BTK (120881312): tyrosine-protein kinase BTK isoform X1 [K07370; EC 2.7.10.2]
- BLNK (120873740): B-cell linker protein [K07371]
- KRAS (120858492): GTPase KRas isoform X1 [K07827]
- NRAS (120856043): GTPase NRas [K07828]
- 120858556: ras-related C3 botulinum toxin substrate 2 [K07860]
- 120861180: ras-related C3 botulinum toxin substrate 2 [K07860]
- RAC3 (120866883): ras-related C3 botulinum toxin substrate 3 isoform X1 [K07861]
- BLK (120857741): tyrosine-protein kinase Blk [K08890; EC 2.7.10.2]
- DAPP1 (120861893): dual adapter for phosphotyrosine and 3-phosphotyrosine and 3-phosphoinositide [K12229]
- PIK3AP1 (120873746): phosphoinositide 3-kinase adapter protein 1 [K12230]
- RASGRP3 (120851660): RAS guanyl-releasing protein 3 [K12362]
- 120855416: low affinity immunoglobulin gamma Fc region receptor II-like [K12560]
- INPPL1 (120876735): phosphatidylinositol 3,4,5-trisphosphate 5-phosphatase 2 [K15909; EC 3.1.3.86]
- NFATC2 (120869072): nuclear factor of activated T-cells, cytoplasmic 2 isoform X1 [K17332]
- NFATC3 (120872701): nuclear factor of activated T-cells, cytoplasmic 3 isoform X1 [K17333]
- PRKCB (120876193): protein kinase C beta type isoform X1 [K19662; EC 2.7.11.13]
- 120862282: B-cell scaffold protein with ankyrin repeats [K26239]
